A KEGG organism pathway
Organism: Aspergillus fischeri (Eukaryotes > Fungi > Ascomycetes > Eurotiomycetes)
The steps and any description are KEGG's general ones. This genome's genes are matched to them by orthology.

Reaction sequence 1 (genes listed for only part of it)
1. GTP => 2,5-Diamino-6-(5-phospho-D-ribosylamino)pyrimidin-4(3H)-one. GTP + 4 H2O <=> Formate + 2,5-Diamino-6-(5-phospho-D-ribosylamino)pyrimidin-4(3H)-one + 2 Orthophosphate (R00425, EC 3.5.4.25). Catalysed by GTP cyclohydrolase II: NFIA_012210.
2. 2,5-Diamino-6-(5-phospho-D-ribosylamino)pyrimidin-4(3H)-one => 2,5-Diamino-6-(5-phospho-D-ribitylamino)pyrimidin-4(3H)-one. 2,5-Diamino-6-(5-phospho-D-ribosylamino)pyrimidin-4(3H)-one + NADH + H+ <=> 2,5-Diamino-6-(5-phospho-D-ribitylamino)pyrimidin-4(3H)-one + NAD+ (R09375, EC 1.1.1.302). Catalysed by 2,5-diamino-6-(ribosylamino)-4(3H)-pyrimidinone 5'-phosphate reductase: NFIA_000890, NFIA_028600. Alternatively: 2,5-Diamino-6-(5-phospho-D-ribosylamino)pyrimidin-4(3H)-one + NADPH + H+ <=> 2,5-Diamino-6-(5-phospho-D-ribitylamino)pyrimidin-4(3H)-one + NADP+ (R09376, EC 1.1.1.302). Catalysed by 2,5-diamino-6-(ribosylamino)-4(3H)-pyrimidinone 5'-phosphate reductase: NFIA_000890, NFIA_028600.
3. 2,5-Diamino-6-(5-phospho-D-ribitylamino)pyrimidin-4(3H)-one => 5-Amino-6-(5'-phospho-D-ribitylamino)uracil. Reaction R09377. No gene is listed for this step.
4. 5-Amino-6-(5'-phospho-D-ribitylamino)uracil => 5-Amino-6-(1-D-ribitylamino)uracil. Reaction R07280. No gene is listed for this step.
5. New starting compound: D-Ribulose 5-phosphate => L-3,4-Dihydroxybutan-2-one 4-phosphate. D-Ribulose 5-phosphate <=> L-3,4-Dihydroxybutan-2-one 4-phosphate + Formate (R07281, EC 4.1.99.12). Catalysed by 3,4-dihydroxy 2-butanone 4-phosphate synthase: NFIA_059060.
6. 5-Amino-6-(1-D-ribitylamino)uracil + L-3,4-Dihydroxybutan-2-one 4-phosphate => 6,7-Dimethyl-8-(D-ribityl)lumazine. 5-Amino-6-(1-D-ribitylamino)uracil + L-3,4-Dihydroxybutan-2-one 4-phosphate <=> 6,7-Dimethyl-8-(D-ribityl)lumazine + 2 H2O + Orthophosphate (R04457, EC 2.5.1.78). Catalysed by 6,7-dimethyl-8-ribityllumazine synthase: NFIA_051970.
7. 6,7-Dimethyl-8-(D-ribityl)lumazine => Riboflavin. 2 6,7-Dimethyl-8-(D-ribityl)lumazine <=> Riboflavin + 5-Amino-6-(1-D-ribitylamino)uracil (R00066, EC 2.5.1.9). Catalysed by riboflavin synthase: NFIA_018470.
8. Riboflavin => FMN. ATP + Riboflavin <=> ADP + FMN (R00549, EC 2.7.1.26). Catalysed by riboflavin kinase: NFIA_082540.
9. FMN => FAD. ATP + FMN <=> Diphosphate + FAD (R00161, EC 2.7.7.2). Catalysed by FAD synthetase: NFIA_056770.

Further reactions
FMN => Riboflavin. FMN + H2O <=> Riboflavin + Orthophosphate (R00548, EC 3.1.3.2). Catalysed by acid phosphatase: NFIA_008960, NFIA_021090, NFIA_029750, NFIA_057030, NFIA_095520, NFIA_108020; tartrate-resistant acid phosphatase type 5: NFIA_039830; low molecular weight phosphotyrosine protein phosphatase: NFIA_034250.
Dimethylallyl phosphate + Reduced FMN => Prenylated FMNH2. Dimethylallyl phosphate + Reduced FMN <=> Prenylated FMNH2 + Orthophosphate (R11225, EC 2.5.1.129). Catalysed by flavin prenyltransferase: NFIA_026000.
Dimethylallyl diphosphate => Dimethylallyl phosphate. Dimethylallyl diphosphate + H2O <=> Dimethylallyl phosphate + Orthophosphate (R12896, EC 3.6.1.-). Catalysed by ADP-ribose diphosphatase: NFIA_079050.

Compounds on the reference map, across all species
FAD; GTP; FMN; D-Ribulose 5-phosphate; Dimethylallyl diphosphate; Riboflavin; Ribitol; Reduced riboflavin; 5-Amino-6-(5'-phosphoribosylamino)uracil; 2,5-Diamino-6-(5-phospho-D-ribosylamino)pyrimidin-4(3H)-one; FADH2; Prenol; Lumichrome; Reduced FMN; Dimethylbenzimidazole; 6,7-Dimethyl-8-(D-ribityl)lumazine; 5-Amino-6-(5'-phospho-D-ribitylamino)uracil; 5-Amino-6-(1-D-ribitylamino)uracil; 7-Hydroxy-6-methyl-8-ribityllumazine; L-3,4-Dihydroxybutan-2-one 4-phosphate; 2-Amino-5-formylamino-6-(5-phospho-D-ribosylamino)pyrimidin-4(3H)-one; 2,5-Diamino-6-(5-phospho-D-ribitylamino)pyrimidin-4(3H)-one; Dimethylallyl phosphate; Prenylated FMNH2

Name of this pathway: Riboflavin metabolism - Aspergillus fischeri
KEGG pathway nfi00740
Class: Metabolism > Metabolism of cofactors and vitamins

Related pathways
Pentose phosphate pathway; Pentose and glucuronate interconversions; Purine metabolism; Porphyrin metabolism; Terpenoid backbone biosynthesis
